Organism: Phaeomoniella chlamydospora. Proteins placed by automatic annotation (unreviewed entries).

Other members. Genes: UCRPC4_g03881 (A0A0G2EFP6), UCRPC4_g01052 (A0A0G2EXX7), UCRPC4_g04175 (A0A0G2G9Y1)

Pathway: protein sumoylation (protein modification) in Phaeomoniella chlamydospora.
